A KEGG organism pathway
Organism: Providencia alcalifaciens (Prokaryotes > Bacteria > Enterobacteria > Providencia)
Derived from the reference map by orthology, which does not show that the pathway is active here.

Reactions
- 3-[(3aS,4S,5R,7aS)-5-Hydroxy-7a-methyl-1-oxooctahydro-1H-inden-4-yl]-3-oxopropanoyl-CoA => Acetyl-CoA + (3aS,4S,5R,7aS)-5-Hydroxy-7a-methyl-1-oxooctahydro-1H-indene-4-carboxyl-CoA. 3-[(3aS,4S,5R,7aS)-5-Hydroxy-7a-methyl-1-oxooctahydro-1H-inden-4-yl]-3-oxopropanoyl-CoA + CoA <=> (3aS,4S,5R,7aS)-5-Hydroxy-7a-methyl-1-oxooctahydro-1H-indene-4-carboxyl-CoA + Acetyl-CoA (R13479, EC 2.3.1.16). Catalysed by acetyl-CoA acyltransferase: CO695_01995, fadI (CO695_11505).
- 9-Carboxy-6-methyl-3,7-dioxononanoyl-CoA => Acetyl-CoA + 7-Carboxy-4-methyl-5-oxoheptanoyl-CoA. 9-Carboxy-6-methyl-3,7-dioxononanoyl-CoA + CoA <=> 7-Carboxy-4-methyl-5-oxoheptanoyl-CoA + Acetyl-CoA (R13483, EC 2.3.1.16). Catalysed by acetyl-CoA acyltransferase: CO695_01995, fadI.
- 3,24-Dioxocholest-4-en-26-oyl-CoA => Propanoyl-CoA + 3-Oxochol-4-en-24-oyl-CoA. 3,24-Dioxocholest-4-en-26-oyl-CoA + CoA <=> 3-Oxochol-4-en-24-oyl-CoA + Propanoyl-CoA (R13467, EC 2.3.1.16). Catalysed by acetyl-CoA acyltransferase: CO695_01995, fadI.
- 3,22-Dioxochol-4-en-24-oyl-CoA => Acetyl-CoA + 3-Oxopregnene-20-carboxyl-CoA. 3,22-Dioxochol-4-en-24-oyl-CoA + CoA <=> 3-Oxopregnene-20-carboxyl-CoA + Acetyl-CoA (R13471, EC 2.3.1.16). Catalysed by acetyl-CoA acyltransferase: CO695_01995, fadI.

The pathway described above: Steroid degradation - Providencia alcalifaciens
KEGG pathway pala00984
Class: Metabolism > Xenobiotics biodegradation and metabolism
